Pathway: Cyanoamino acid metabolism - Enterobacter lignolyticus SCF1
KEGG pathway esc00460
Organism: Enterobacter lignolyticus SCF1 (Prokaryotes > Bacteria > Enterobacteria > Pluralibacter)
Genes are placed on KEGG's reference pathway by orthology. The organism may not use every step.
Class: Metabolism > Metabolism of other amino acids

Reactions:
L-Aspartate => L-Asparagine. ATP + L-Aspartate + Ammonia <=> AMP + Diphosphate + L-Asparagine (R00483, EC 6.3.1.1). Catalysed by aspartate--ammonia ligase: Entcl_4409.
L-Asparagine => L-Aspartate. L-Asparagine + H2O <=> L-Aspartate + Ammonia (R00485, EC 3.5.1.1). Catalysed by L-asparaginase: Entcl_0799, Entcl_2611; L-asparaginase / beta-aspartyl-peptidase: Entcl_2988.
3-Cyano-L-alanine => gamma-Glutamyl-beta-cyanoalanine. 3-Cyano-L-alanine + L-Glutamate <=> gamma-Glutamyl-beta-cyanoalanine + H2O (R03970, EC 2.3.2.2). Catalysed by gamma-glutamyltranspeptidase / glutathione hydrolase: Entcl_0299.
3-Aminopropiononitrile => gamma-Glutamyl-beta-aminopropiononitrile. 3-Aminopropiononitrile + L-Glutamate <=> gamma-Glutamyl-beta-aminopropiononitrile + H2O (R03971, EC 2.3.2.2). Catalysed by gamma-glutamyltranspeptidase / glutathione hydrolase: Entcl_0299.
Dhurrin => (S)-4-Hydroxymandelonitrile. Dhurrin + H2O <=> (S)-4-Hydroxymandelonitrile + beta-D-Glucose (R10035, EC 3.2.1.21). Catalysed by beta-glucosidase: Entcl_1570.
Glycine <=> L-Serine. 5,10-Methylenetetrahydrofolate + Glycine + H2O <=> Tetrahydrofolate + L-Serine (R00945, EC 2.1.2.1). Catalysed by glycine hydroxymethyltransferase: Entcl_1200.
Prunasin => Mandelonitrile. Prunasin + H2O <=> Mandelonitrile + D-Glucose (R02558, EC 3.2.1.21). Catalysed by beta-glucosidase: Entcl_1570.
Amygdalin => Prunasin. Prunasin + D-Glucose <=> Amygdalin + H2O (R02985, EC 3.2.1.21). Catalysed by beta-glucosidase: Entcl_1570.
Lotaustralin => (2R)-2-Hydroxy-2-methylbutanenitrile. Lotaustralin + H2O <=> (2R)-2-Hydroxy-2-methylbutanenitrile + beta-D-Glucose (R10039, EC 3.2.1.21). Catalysed by beta-glucosidase: Entcl_1570.
Linamarin => Acetone cyanohydrin. Linamarin + H2O <=> Acetone cyanohydrin + beta-D-Glucose (R10040, EC 3.2.1.21). Catalysed by beta-glucosidase: Entcl_1570.

Compounds on the reference map, across all species:
Ammonia; Glycine; L-Aspartate; L-Serine; L-Phenylalanine; L-Tyrosine; L-Cysteine; L-Asparagine; L-Valine; Glutamate; L-Isoleucine; Formamide; Mandelonitrile; Prunasin; Hydrogen cyanide; Alanine; Linamarin; 3-Cyano-L-alanine; Acetone cyanohydrin; N-Hydroxy-L-tyrosine; (E)-2-Methylpropanal oxime; (S)-4-Hydroxymandelonitrile; (E)-4-Hydroxyphenylacetaldoxime; Dhurrin; 3-Aminopropiononitrile; gamma-Glutamyl-beta-cyanoalanine; alpha-Aminopropiononitrile; gamma-Amino-gamma-cyanobutanoate; gamma-Glutamyl-beta-aminopropiononitrile; Amygdalin; Lotaustralin; N,N-Dihydroxy-L-tyrosine; Phenylacetonitrile; (Z)-Phenylacetaldehyde oxime; (2R)-2-Hydroxy-2-methylbutanenitrile; (E)-2-Methylbutanal oxime; N-Hydroxy-L-phenylalanine; (E)-Phenylacetaldoxime; N,N-Dihydroxy-L-phenylalanine; N-Hydroxy-L-isoleucine; N,N-Dihydroxy-L-isoleucine; (Z)-2-Methylbutanal oxime; N-Hydroxy-L-valine; N,N-Dihydroxy-L-valine; (Z)-2-Methylpropanal oxime

Related pathways:
Alanine, aspartate and glutamate metabolism; Glycine, serine and threonine metabolism; Cysteine and methionine metabolism; Valine, leucine and isoleucine biosynthesis; Tyrosine metabolism; Phenylalanine metabolism; beta-Alanine metabolism; Selenocompound metabolism; D-Amino acid metabolism; Glutathione metabolism; Nitrogen metabolism
